Organism: Aureliella helgolandensis Q31a, genome GCF_007752135.1 (Planctomycetota); 2 of 3 orthologous groups of one pathway present.

- LipA, Lipoate synthase (COG0320; EC 2.8.1.8): Q31a_RS25090 (WP_145084067.1, 309 aa)
  [[Fe-S] cluster scaffold protein carrying a second [4Fe-4S](2+) cluster] + N(6)-octanoyl-L-lysyl-[protein] + 2 oxidized [2Fe-2S]-[ferredoxin] + 2 S-adenosyl-L-methionine + 4 H(+) = [[Fe-S] cluster scaffold protein] + N(6)-[(R)-dihydrolipoyl]-L-lysyl-[protein] + 4 Fe(3+) + 2 hydrogen sulfide + 2 5'-deoxyadenosine + 2 L-methionine + 2 reduced [2Fe-2S]-[ferredoxin]
- LplA, Lipoate-protein ligase A (COG0095; EC 6.3.1.20): Q31a_RS09635 (WP_145077009.1, 239 aa), Q31a_RS30535 (WP_197355663.1, 352 aa)
  L-lysyl-[lipoyl-carrier protein] + (R)-lipoate + ATP = N(6)-[(R)-lipoyl]-L-lysyl-[lipoyl-carrier protein] + AMP + diphosphate + H(+)
Not found in this genome: LipB (COG0321)

Pathway or system: Lipoate biosynthesis.
